Organism: Mus musculus
Source: Rat Genome Database disease ontology annotations
Evidence codes: ISO sequence orthology

Genes annotated directly (1):
- Grin1 (glutamate receptor, ionotropic, NMDA1 (zeta 1)): ISO from OMIM; ISO from ClinVar PMID:16199547

Disease: autosomal dominant neurodevelopmental disorder with or without hyperkinetic movements and seizures
An autosomal dominant intellectual developmental disorder characterized by profound developmental delay, severe intellectual disability with absent speech, muscular hypotonia, and a hyperkinetic movement disorder that has material basis in an autosomal dominant mutation of the GRIN1 gene on chromosome 9q34.3.
Identifier: DOID:0070038
Synonyms: autosomal dominant intellectual developmental disorder 8; autosomal dominant mental retardation 8; autosomal dominant non-syndromic intellectual disability 8; GRIN1-related disorder; MRD8; NDHMSD
Parent terms: is a autosomal dominant intellectual developmental disorder
